Pentose phosphate pathway in Klebsiella quasipneumoniae
Subsystem of Klebsiella_quasipneumoniae_IF1SW_B2 (RamanLab/Metabolic-Modelling-of-the-ISS-Microbiome), a genome-scale metabolic model of Klebsiella quasipneumoniae. It holds 5 reactions.
The model file names no subsystems; reactions are grouped by the subsystem or pathway that their identifiers have in BiGG, VMH, KEGG or MetaCyc, so a group may be only a fragment of its pathway.

1. sedoheptulose-7-phosphate:D-glyceraldehyde-3-phosphate glyceronetransferase, EC 2.2.1.2
   D-Erythrose4-phosphate + D-fructose-6-phosphate -> Glyceraldehyde3-phosphate + Sedoheptulose7-phosphate  (cytosol)
   Rhea 17056; KEGG R08575, R01827; MetaNetX MNXR138846, MNXR104715

2. ATP:D-ribose-5-phosphate diphosphotransferase, EC 2.7.6.1
   AMP + H+ + PRPP -> ATP + ribose-5-phosphate  (cytosol)
   Rhea 15612; KEGG R01049; MetaNetX MNXR106802

3. Sedoheptulose-7-phosphate:D-glyceraldehyde-3-phosphate glycolaldehyde transferase, EC 2.2.1.1
   ribose-5-phosphate + D-Xylulose5-phosphate -> Glyceraldehyde3-phosphate + Sedoheptulose7-phosphate  (cytosol)
   Rhea 10511; KEGG R01641; MetaNetX MNXR107105

4. D-Ribulose-5-phosphate 3-epimerase, EC 5.1.3.1
   D-Xylulose5-phosphate -> D-Ribulose5-phosphate  (cytosol)
   Rhea 13680; KEGG R01529; MetaNetX MNXR104083

5. D-ribose-5-phosphate aldose-ketose-isomerase, EC 5.3.1.6
   D-Ribulose5-phosphate -> ribose-5-phosphate  (cytosol)
   Rhea 14660; KEGG R01056; MetaNetX MNXR106809